# Protein homeostasis > ubiquitin-proteasome system > ubiquitin-fold protein conjugation > UFM conjugation > UFM-ligase E3 protein

Organism: Punica granatum
Source: MapMan bin assignment (PLAZA 5.0)

Genes assigned to this bin (1):
- PGR119G2409

Identifier: 19.2.2.6.4
Parent bin: Protein homeostasis > ubiquitin-proteasome system > ubiquitin-fold protein conjugation > UFM conjugation
